MapMan bin: Nutrient uptake > nitrogen assimilation > aspartate aminotransferase
Species: Schrenkiella parvula
Database: MapMan bin assignment (PLAZA 5.0)
Identifier: 25.1.6
Parent bin: Nutrient uptake > nitrogen assimilation

Genes assigned to this bin (6):
Sp4g13460, Sp6g32080, Sp2g01800, Sp6g24830, Sp7g29790, Sp2g01810
